CTP biosynthesis via salvage pathway in Maribacter stanieri

Class: Pyrimidine metabolism. Proteins placed by automatic annotation (unreviewed entries).

Sub-pathway: CTP from cytidine
Step 1 of 3: uridine/cytidine kinase (EC 2.7.1.48). Genes: SAMN04488010_2905 (A0A1I6JRN9)
  uridine + ATP = UMP + ADP + H(+) [RHEA:16825]
  cytidine + ATP = CMP + ADP + H(+) [RHEA:24674]
